A KEGG organism pathway
Organism: Mycoplasmoides fastidiosum (Prokaryotes > Bacteria > Mycoplasmatota > Mycoplasmoides)
The steps and any description are KEGG's general ones. This genome's genes are matched to them by orthology.

Reactions:
Glycine <=> L-Serine. 5,10-Methylenetetrahydrofolate + Glycine + H2O <=> Tetrahydrofolate + L-Serine (R00945, EC 2.1.2.1). Catalysed by glycine hydroxymethyltransferase: NPA10_00480.
Dihydrolipoylprotein => Lipoylprotein. Dihydrolipoylprotein + NAD+ <=> Lipoylprotein + NADH + H+ (R03815, EC 1.8.1.4). Catalysed by dihydrolipoyl dehydrogenase: lpdA (NPA10_03935).
2-Phospho-D-glycerate <=> 3-Phospho-D-glycerate (R01518, EC 5.4.2.12). Catalysed by 2,3-bisphosphoglycerate-independent phosphoglycerate mutase: gpmI (NPA10_03305).

This pathway is Glycine, serine and threonine metabolism - Mycoplasmoides fastidiosum.
KEGG pathway mfd00260
Class: Metabolism > Amino acid metabolism
